L-tryptophan biosynthesis in Aerococcus agrisoli

Class: Amino-acid biosynthesis. Proteins placed by automatic annotation (unreviewed entries).

Sub-pathway: L-tryptophan from chorismate
Step 1 of 5: anthranilate synthase (EC 4.1.3.27). Genes: trpE (EF384_09375, A0A3N4FZL5)
  chorismate + L-glutamine = anthranilate + pyruvate + L-glutamate + H(+) [RHEA:21732]
Step 2 of 5: anthranilate phosphoribosyltransferase (EC 2.4.2.18). Genes: trpD (EF384_04450, A0A3N4GQ10)
  N-(5-phospho-beta-D-ribosyl)anthranilate + diphosphate = 5-phospho-alpha-D-ribose 1-diphosphate + anthranilate [RHEA:11768]
Step 3 of 5: phosphoribosylanthranilate isomerase (EC 5.3.1.24). Genes: trpF (EF384_04460, A0A3N4GD44)
  N-(5-phospho-beta-D-ribosyl)anthranilate = 1-(2-carboxyphenylamino)-1-deoxy-D-ribulose 5-phosphate [RHEA:21540]
Step 4 of 5: indole-3-glycerol-phosphate synthase (EC 4.1.1.48). Genes: trpC (EF384_04455, A0A3N4GNI5)
  1-(2-carboxyphenylamino)-1-deoxy-D-ribulose 5-phosphate + H(+) = (1S,2R)-1-C-(indol-3-yl)glycerol 3-phosphate + CO2 + H2O [RHEA:23476]
Step 5 of 5: tryptophan synthase (EC 4.2.1.20). Genes: trpB (EF384_04465, A0A3N4GD18), trpA (EF384_04470, A0A3N4H6A5)
  (1S,2R)-1-C-(indol-3-yl)glycerol 3-phosphate + L-serine = D-glyceraldehyde 3-phosphate + L-tryptophan + H2O [RHEA:10532]
